# Dusp11
Organism: Rattus norvegicus (translated from human by orthology)
Identifier: Q4KM79
Protein name: RNA/RNP complex-1-interacting phosphatase

Regulation collected from pathway and interaction resources:
1. Tp53 (Cellular tumor antigen p53) induces transcription of Dusp11 [DoRothEA-A, ExTRI, HTRI, HTRIdb, PAZAR, DoRothEA confidence A; PMID 19120688]
2. Binding partners, no direction known: A0A8I6A418 [HPRD, SPIKE; PMID 16169070]; Eprs1 [HPRD, SPIKE; PMID 16169070]; Srsf7 [HPRD, SPIKE; PMID 9685386, 16189514]